# Fructose and mannose metabolism - Leptodesmis sichuanensis
KEGG pathway lsc00051
Organism: Leptodesmis sichuanensis (Prokaryotes > Bacteria > Cyanobacteriota > Leptodesmis)
The steps and any description are KEGG's general ones. This genome's genes are matched to them by orthology.
Class: Metabolism > Carbohydrate metabolism

GDP-Man biosynthesis, Fru-6P => GDP-Man (module M01000, complete in this genome):
Step 1: D-Fructose 6-phosphate <=> D-Mannose 6-phosphate. D-Mannose 6-phosphate <=> D-Fructose 6-phosphate (R00772, EC 5.3.1.8). Catalysed by mannose-6-phosphate isomerase: KIK02_02290, KIK02_11135, KIK02_12435.
Step 2: D-Mannose 6-phosphate <=> D-Mannose 1-phosphate (R01818, EC 5.4.2.8). Catalysed by mannose-1-phosphate guanylyltransferase / phosphomannomutase: KIK02_09405.
Step 3: D-Mannose 1-phosphate => GDP-mannose. GTP + D-Mannose 1-phosphate <=> Diphosphate + GDP-mannose (R00885, EC 2.7.7.13). Catalysed by mannose-1-phosphate guanylyltransferase: KIK02_22780; mannose-1-phosphate guanylyltransferase / phosphomannomutase: KIK02_09405.

GDP-L-Fuc biosynthesis, GDP-Man => GDP-L-Fuc (module M01016, complete in this genome):
Step 1: GDP-mannose => GDP-4-dehydro-6-deoxy-D-mannose. GDP-mannose <=> GDP-4-dehydro-6-deoxy-D-mannose + H2O (R00888, EC 4.2.1.47). Catalysed by GDPmannose 4,6-dehydratase: KIK02_03235, gmd (KIK02_03255), gmd (KIK02_21545).
Step 2: GDP-4-dehydro-6-deoxy-D-mannose => GDP-L-fucose. GDP-L-fucose + NADP+ <=> GDP-4-dehydro-6-deoxy-D-mannose + NADPH + H+ (R05692, EC 1.1.1.271). Catalysed by GDP-L-fucose synthase: KIK02_21550.

Further reactions:
  D-Fructose => D-Fructose 6-phosphate. ATP + D-Fructose <=> ADP + D-Fructose 6-phosphate (R00760, EC 2.7.1.4). Catalysed by fructokinase: KIK02_07535.
  D-Fructose 6-phosphate => D-Fructose 1,6-bisphosphate. ATP + D-Fructose 6-phosphate <=> ADP + D-Fructose 1,6-bisphosphate (R00756, EC 2.7.1.11). Catalysed by ATP-dependent phosphofructokinase / diphosphate-dependent phosphofructokinase: KIK02_08900, KIK02_12010, KIK02_20980.
  D-Fructose 1,6-bisphosphate => D-Fructose 6-phosphate. D-Fructose 1,6-bisphosphate + H2O <=> D-Fructose 6-phosphate + Orthophosphate (R00762, EC 3.1.3.11). Catalysed by fructose-1,6-bisphosphatase I: fbp (KIK02_18960); fructose-1,6-bisphosphatase II / sedoheptulose-1,7-bisphosphatase: glpX (KIK02_23185).
  D-Fructose 6-phosphate <=> D-Fructose 1,6-bisphosphate. Diphosphate + D-Fructose 6-phosphate <=> Orthophosphate + D-Fructose 1,6-bisphosphate (R00764, EC 2.7.1.90). Catalysed by ATP-dependent phosphofructokinase / diphosphate-dependent phosphofructokinase: KIK02_08900, KIK02_12010, KIK02_20980.
  D-Fructose 1,6-bisphosphate <=> D-Glyceraldehyde 3-phosphate. D-Fructose 1,6-bisphosphate <=> Glycerone phosphate + D-Glyceraldehyde 3-phosphate (R01068, EC 4.1.2.13). Catalysed by fructose-bisphosphate aldolase, class II: fba (KIK02_02215).
  D-Glyceraldehyde 3-phosphate <=> Glycerone phosphate (R01015, EC 5.3.1.1). Catalysed by triosephosphate isomerase (TIM): tpiA (KIK02_17990).
  D-Fructose 1-phosphate <=> Glycerone phosphate + D-Glyceraldehyde (R02568, EC 4.1.2.13). Catalysed by fructose-bisphosphate aldolase, class II: fba.
  D-Sorbitol <=> D-Fructose. D-Sorbitol + NAD+ <=> D-Fructose + NADH + H+ (R00875, EC 1.1.1.14). Catalysed by L-iditol 2-dehydrogenase: KIK02_23650, KIK02_24740.

Compounds on the reference map, across all species:
D-Fructose 6-phosphate; D-Fructose; GDP-mannose; Glycerone phosphate; D-Glyceraldehyde 3-phosphate; D-Mannose; (S)-Lactate; L-Sorbose; alpha-D-Glucose; D-Mannose 6-phosphate; GDP-L-fucose; D-Fructose 1,6-bisphosphate; Mannitol; (S)-Lactaldehyde; Mannan; L-Rhamnose; D-Glyceraldehyde; D-Mannose 1-phosphate; D-Mannitol 1-phosphate; beta-D-Fructose 2,6-bisphosphate; D-Sorbitol; L-Rhamnulose; GDP-D-mannuronate; L-Fucose; D-Fructose 1-phosphate; Sorbitol 6-phosphate; L-Fuculose 1-phosphate; L-Rhamnulose 1-phosphate; GDP-4-dehydro-6-deoxy-D-mannose; Fructan; D-Allose; L-Fuconate; L-Fuculose; (Alginate)n; L-Rhamnonate; L-Rhamnofuranose; 1,4-beta-D-Mannan; Sorbose 1-phosphate; D-Allose 6-phosphate; GDP-6-deoxy-D-talose; L-Fucose 1-phosphate; L-Rhamnono-1,4-lactone; GDP-6-deoxy-D-mannose; beta-D-Fructose 2-phosphate; 2-Dehydro-3-deoxy-L-fuconate; 2-Dehydro-3-deoxy-L-rhamnonate; (beta-D-Mannuronate)n; Oligouronide with 4-deoxy-alpha-L-erythro-hex-4-enopyranuronosyl group; ADP-mannose; 2-(alpha-D-Mannosyl)-3-phosphoglycerate; 2-O-(alpha-D-Mannosyl)-D-glycerate; L-Fucono-1,5-lactone; D-Allulose 6-phosphate; 2,4-Diketo-3-deoxy-L-fuconate; beta-L-Fucopyranose

Modules complete in this genome:
  GDP-L-Fuc biosynthesis, GDP-Man => GDP-L-Fuc (M01016)
  GDP-Man biosynthesis, Fru-6P => GDP-Man (M01000)

Related pathways:
  Glycolysis / Gluconeogenesis; Galactose metabolism; Ascorbate and aldarate metabolism; Amino sugar and nucleotide sugar metabolism; Pyruvate metabolism
